One subsystem of KBase model GCF_001017435.1, a genome-scale metabolic model of Caldimonas brevitalea: 4 reactions and 3 genes.
The model file names no subsystems; reactions are grouped by the subsystem or pathway that their identifiers have in BiGG, VMH, KEGG or MetaCyc, so a group may be only a fragment of its pathway.

1. L-Arabinono-1,4-lactone lactonohydrolase, EC 3.1.1.15
   H2O + L-Arabinono-1,4-lactone => H+ + L-Arabinonate  (cytosol)
   Genes: AAW51_RS02675

2. D-glucarate hydro-lyase, EC 4.2.1.40
   D-Glucarate => H2O + 2-Dehydro-3-deoxy-D-glucarate  (cytosol)
   Genes: AAW51_RS21910

3. D-Glucarate hydro-lyase, EC 4.2.1.40
   D-Glucarate => H2O + 5-Dehydro-4-deoxy-D-glucarate  (cytosol)
   Genes: AAW51_RS21910

4. 5-Dehydro-4-deoxy-D-glucarate hydro-lyase (decarboxylating), EC 4.2.1.41
   H+ + 5-Dehydro-4-deoxy-D-glucarate => H2O + CO2 + 2,5-Dioxopentanoate  (cytosol)
   Genes: AAW51_RS21905

Genes: AAW51_RS02675, AAW51_RS21905, AAW51_RS21910

Subsystem: Ascorbate and aldarate metabolism